Organism: Mycobacterium seoulense. Proteins placed by automatic annotation (unreviewed entries).

Sub-pathway: D-ribose 5-phosphate from D-ribulose 5-phosphate (non-oxidative stage)
Step 1 of 1: ribose-5-phosphate isomerase (EC 5.3.1.6). Genes: rpiB (MSEO_22770, A0A7I7P1Z9)
  aldehydo-D-ribose 5-phosphate = D-ribulose 5-phosphate [RHEA:14657]

Sub-pathway: D-glyceraldehyde 3-phosphate and beta-D-fructose 6-phosphate from D-ribose 5-phosphate and D-xylulose 5-phosphate (non-oxidative stage)
Step 2 of 3: transaldolase (EC 2.2.1.2). Genes: tal (MSEO_09000, A0A7I7NV01)
  D-sedoheptulose 7-phosphate + D-glyceraldehyde 3-phosphate = D-erythrose 4-phosphate + beta-D-fructose 6-phosphate [RHEA:17053]

Sub-pathway: D-ribulose 5-phosphate from D-glucose 6-phosphate (oxidative stage)
Step 1 of 3: glucose-6-phosphate dehydrogenase (NADP(+)) (EC 1.1.1.49); glucose-6-phosphate dehydrogenase [NAD(P)(+)] (EC 1.1.1.363). Genes: zwf2 (MSEO_08990, A0A7I7NVY8), zwf (MSEO_16270, A0A7I7NZZ5), zwf1 (MSEO_26820, A0A7I7P003)
  D-glucose 6-phosphate + NADP(+) = 6-phospho-D-glucono-1,5-lactone + NADPH + H(+) [RHEA:15841]
Step 2 of 3: 6-phosphogluconolactonase (EC 3.1.1.31). Genes: pgl (MSEO_08970, A0A7I7NXX6)
  6-phospho-D-glucono-1,5-lactone + H2O = 6-phospho-D-gluconate + H(+) [RHEA:12556]
Step 3 of 3: phosphogluconate dehydrogenase (NADP(+)-dependent, decarboxylating) (EC 1.1.1.44). Genes: gnd (MSEO_14240, A0A7I7NWS9)
  6-phospho-D-gluconate + NADP(+) = D-ribulose 5-phosphate + CO2 + NADPH [RHEA:10116]

Pathway: pentose phosphate pathway (carbohydrate degradation) in Mycobacterium seoulense.
